L-tyrosine biosynthesis in Fusarium kuroshium

Class: Amino-acid biosynthesis. Proteins placed by automatic annotation (unreviewed entries).

Sub-pathway: (4-hydroxyphenyl)pyruvate from prephenate (NADP(+) route)
Step 1 of 1: prephenate dehydrogenase (NADP(+)) (EC 1.3.1.13). Genes: CDV36_004186 (A0A3M2SEZ6)
  prephenate + NADP(+) = 3-(4-hydroxyphenyl)pyruvate + CO2 + NADPH [RHEA:21640]
